L-lysine biosynthesis via DAP pathway in Pararhizobium mangrovi

Class: Amino-acid biosynthesis. Proteins placed by automatic annotation (unreviewed entries).

Sub-pathway: (S)-tetrahydrodipicolinate from L-aspartate
Step 1 of 4: aspartate kinase (EC 2.7.2.4). Genes: FJU11_08710 (A0A506U9Z6)
  L-aspartate + ATP = 4-phospho-L-aspartate + ADP [RHEA:23776]
Step 2 of 4: aspartate-semialdehyde dehydrogenase (EC 1.2.1.11). Genes: asd (FJU11_16405, A0A506TVG7)
  L-aspartate 4-semialdehyde + phosphate + NADP(+) = 4-phospho-L-aspartate + NADPH + H(+) [RHEA:24284]
Step 3 of 4: 4-hydroxy-tetrahydrodipicolinate synthase (EC 4.3.3.7). Genes: dapA (FJU11_02045, A0A506UC38)
  L-aspartate 4-semialdehyde + pyruvate = (2S,4S)-4-hydroxy-2,3,4,5-tetrahydrodipicolinate + H2O + H(+) [RHEA:34171]
Step 4 of 4: 4-hydroxy-tetrahydrodipicolinate reductase (EC 1.17.1.8). Genes: dapB (FJU11_14635, A0A506U3H0)
  (S)-2,3,4,5-tetrahydrodipicolinate + NAD(+) + H2O = (2S,4S)-4-hydroxy-2,3,4,5-tetrahydrodipicolinate + NADH + H(+) [RHEA:35323]
  (S)-2,3,4,5-tetrahydrodipicolinate + NADP(+) + H2O = (2S,4S)-4-hydroxy-2,3,4,5-tetrahydrodipicolinate + NADPH + H(+) [RHEA:35331]

Sub-pathway: LL-2,6-diaminopimelate from (S)-tetrahydrodipicolinate (succinylase route)
Step 1 of 3: 2,3,4,5-tetrahydropyridine-2,6-dicarboxylate N-succinyltransferase (EC 2.3.1.117). Genes: dapD (FJU11_17815, A0A506TYJ4)
  (S)-2,3,4,5-tetrahydrodipicolinate + succinyl-CoA + H2O = (S)-2-succinylamino-6-oxoheptanedioate + CoA [RHEA:17325]
Step 3 of 3: succinyl-diaminopimelate desuccinylase (EC 3.5.1.18). Genes: dapE (FJU11_08760, A0A506U5V4)
  N-succinyl-(2S,6S)-2,6-diaminopimelate + H2O = (2S,6S)-2,6-diaminopimelate + succinate [RHEA:22608]

Sub-pathway: DL-2,6-diaminopimelate from LL-2,6-diaminopimelate
Step 1 of 1: diaminopimelate epimerase (EC 5.1.1.7). Genes: dapF (FJU11_12865, A0A506U0M4)
  (2S,6S)-2,6-diaminopimelate = meso-2,6-diaminopimelate [RHEA:15393]

Sub-pathway: L-lysine from DL-2,6-diaminopimelate
Step 1 of 1: diaminopimelate decarboxylase (EC 4.1.1.20). Genes: lysA (FJU11_12110, A0A506U0J2)
  meso-2,6-diaminopimelate + H(+) = L-lysine + CO2 [RHEA:15101]
